Organism: Avicennia marina
Source: MapMan bin assignment (PLAZA 5.0)

Genes assigned to this bin (2):
- MSTRG.22693
- MSTRG.9454

MapMan bin: Carbohydrate metabolism > starch metabolism > granule initiation > initiation factor (MFP1)
Identifier: 3.2.1.4
Parent bin: Carbohydrate metabolism > starch metabolism > granule initiation
